# Treacher Collins syndrome 4

Organism: Mus musculus
Source: Rat Genome Database disease ontology annotations
Evidence codes: ISO sequence orthology

A Treacher Collins syndrome that is characterized by craniofacial dysmorphisms including downslanting palpebral fissures, malar and mandibular hypoplasia, and microtia and that has material basis in heterozygous mutation in the POLR1B gene on chromosome 2q14.

Genes annotated directly (1):
- Polr1b (polymerase (RNA) I polypeptide B): ISO from OMIM; ISO from ClinVar PMID:25741868

Identifier: DOID:0080792
Synonyms: POLR1B-RELATED CONDITION; TCS4
Parent terms: is a Treacher Collins syndrome
